Peptidoglycan biosynthesis - Clostridium saccharoperbutylacetonicum
KEGG pathway csr00550
Organism: Clostridium saccharoperbutylacetonicum (Prokaryotes > Bacteria > Clostridia > Clostridium)
Projected from a reference pathway through KEGG orthologs, so not all of it need apply to this organism.
Class: Metabolism > Glycan biosynthesis and metabolism

Peptidoglycan is a macromolecule made of long aminosugar strands cross-linked by short peptides. It forms the cell wall in bacteria surrounding the cytoplasmic membrane. The glycan strands are typically comprised of repeating N-acetylglucosamine (GlcNAc) and N-acetylmuramic acid (MurNAc) disaccharides. Each MurNAc is linked to a peptide of three to five amino acid residues. Disaccharide subunits are first assembled on the cytoplasmic side of the bacterial membrane on a polyisoprenoid anchor (lipid I and II). Polymerization of disaccharide subunits by transglycosylases and cross-linking of glycan strands by transpeptidases occur on the other side of the membrane. Bacterial cell wall biosynthesis inhibitors form a major class of antibiotics.

Reactions:
UDP-N-acetyl-alpha-D-glucosamine => UDP-N-acetyl-3-(1-carboxyvinyl)-D-glucosamine. Phosphoenolpyruvate + UDP-N-acetyl-alpha-D-glucosamine <=> UDP-N-acetyl-3-(1-carboxyvinyl)-D-glucosamine + Orthophosphate (R00660, EC 2.5.1.7). Catalysed by UDP-N-acetylglucosamine 1-carboxyvinyltransferase: murA1 (Cspa_c06290), murA2 (Cspa_c57980).
UDP-N-acetyl-3-(1-carboxyvinyl)-D-glucosamine => UDP-N-acetylmuramate. UDP-N-acetylmuramate + NAD+ <=> UDP-N-acetyl-3-(1-carboxyvinyl)-D-glucosamine + NADH + H+ (R03191, EC 1.3.1.98). Catalysed by UDP-N-acetylmuramate dehydrogenase: murB (Cspa_c55120).
UDP-N-acetylmuramate => UDP-N-acetylmuramoyl-L-alanine. ATP + UDP-N-acetylmuramate + L-Alanine <=> ADP + Orthophosphate + UDP-N-acetylmuramoyl-L-alanine (R03193, EC 6.3.2.8). Catalysed by UDP-N-acetylmuramate--alanine ligase: murC (Cspa_c01010).
UDP-N-acetylmuramoyl-L-alanine => UDP-N-acetylmuramoyl-L-alanyl-D-glutamate. ATP + UDP-N-acetylmuramoyl-L-alanine + D-Glutamate <=> ADP + Orthophosphate + UDP-N-acetylmuramoyl-L-alanyl-D-glutamate (R02783, EC 6.3.2.9). Catalysed by UDP-N-acetylmuramoylalanine--D-glutamate ligase: murD (Cspa_c01400).
UDP-N-acetylmuramoyl-L-alanyl-gamma-D-glutamyl-L-lysine + D-Alanyl-D-alanine => UDPMurNAc(oyl-L-Ala-D-gamma-Glu-L-Lys-D-Ala-D-Ala). ATP + UDP-N-acetylmuramoyl-L-alanyl-gamma-D-glutamyl-L-lysine + D-Alanyl-D-alanine <=> ADP + Orthophosphate + UDPMurNAc(oyl-L-Ala-D-gamma-Glu-L-Lys-D-Ala-D-Ala) (R04573, EC 6.3.2.10). Catalysed by UDP-N-acetylmuramoyl-tripeptide--D-alanyl-D-alanine ligase: murF (Cspa_c26270).
UDPMurNAc(oyl-L-Ala-D-gamma-Glu-L-Lys-D-Ala-D-Ala) + di-trans,poly-cis-Undecaprenyl phosphate => MurAc(oyl-L-Ala-D-gamma-Glu-L-Lys-D-Ala-D-Ala)-diphospho-undecaprenol. UDPMurNAc(oyl-L-Ala-D-gamma-Glu-L-Lys-D-Ala-D-Ala) + di-trans,poly-cis-Undecaprenyl phosphate <=> UMP + MurAc(oyl-L-Ala-D-gamma-Glu-L-Lys-D-Ala-D-Ala)-diphospho-undecaprenol (R05629, EC 2.7.8.13). Catalysed by phospho-N-acetylmuramoyl-pentapeptide-transferase: mraY (Cspa_c26280).
MurAc(oyl-L-Ala-D-gamma-Glu-L-Lys-D-Ala-D-Ala)-diphospho-undecaprenol => Undecaprenyl-diphospho-N-acetylmuramoyl-(N-acetylglucosamine)-L-alanyl-gamma-D-glutamyl-L-lysyl-D-alanyl-D-alanine. MurAc(oyl-L-Ala-D-gamma-Glu-L-Lys-D-Ala-D-Ala)-diphospho-undecaprenol + UDP-N-acetyl-alpha-D-glucosamine <=> Undecaprenyl-diphospho-N-acetylmuramoyl-(N-acetylglucosamine)-L-alanyl-gamma-D-glutamyl-L-lysyl-D-alanyl-D-alanine + UDP (R05662, EC 2.4.1.227). Catalysed by UDP-N-acetylglucosamine--N-acetylmuramyl-(pentapeptide) pyrophosphoryl-undecaprenol N-acetylglucosamine transferase: murG (Cspa_c46010).
Undecaprenyl-diphospho-N-acetylmuramoyl-(N-acetylglucosamine)-L-alanyl-gamma-D-glutamyl-L-lysyl-D-alanyl-D-alanine => Undecaprenyl-diphospho-N-acetylmuramoyl-(N-acetylglucosamine)-L-alanyl-D-isoglutaminyl-L-lysyl-D-alanyl-D-alanine. ATP + Undecaprenyl-diphospho-N-acetylmuramoyl-(N-acetylglucosamine)-L-alanyl-gamma-D-glutamyl-L-lysyl-D-alanyl-D-alanine + Ammonia <=> ADP + Orthophosphate + Undecaprenyl-diphospho-N-acetylmuramoyl-(N-acetylglucosamine)-L-alanyl-D-isoglutaminyl-L-lysyl-D-alanyl-D-alanine (R05030, EC 6.3.5.13). Catalysed by lipid II isoglutaminyl synthase (glutamine-hydrolysing): Cspa_c10440; lipid II isoglutaminyl synthase (glutamine-hydrolysing): murE1 (Cspa_c10450).
UDP-N-acetylmuramoyl-L-alanyl-D-glutamate => UDP-N-acetylmuramoyl-L-alanyl-gamma-D-glutamyl-meso-2,6-diaminopimelate. ATP + UDP-N-acetylmuramoyl-L-alanyl-D-glutamate + meso-2,6-Diaminoheptanedioate <=> ADP + Orthophosphate + UDP-N-acetylmuramoyl-L-alanyl-gamma-D-glutamyl-meso-2,6-diaminopimelate (R02788, EC 6.3.2.13). Catalysed by UDP-N-acetylmuramoyl-L-alanyl-D-glutamate--2,6-diaminopimelate ligase: murE2 (Cspa_c15230), murE3 (Cspa_c26260).
UDP-N-acetylmuramoyl-L-alanyl-gamma-D-glutamyl-meso-2,6-diaminopimelate + D-Alanyl-D-alanine => UDP-N-acetylmuramoyl-L-alanyl-D-glutamyl-6-carboxy-L-lysyl-D-alanyl-D-alanine. ATP + UDP-N-acetylmuramoyl-L-alanyl-gamma-D-glutamyl-meso-2,6-diaminopimelate + D-Alanyl-D-alanine <=> ADP + Orthophosphate + UDP-N-acetylmuramoyl-L-alanyl-D-glutamyl-6-carboxy-L-lysyl-D-alanyl-D-alanine (R04617, EC 6.3.2.10). Catalysed by UDP-N-acetylmuramoyl-tripeptide--D-alanyl-D-alanine ligase: murF.
UDP-N-acetylmuramoyl-L-alanyl-D-glutamyl-6-carboxy-L-lysyl-D-alanyl-D-alanine + di-trans,poly-cis-Undecaprenyl phosphate => Undecaprenyl-diphospho-N-acetylmuramoyl-L-alanyl-D-glutamyl-meso-2,6-diaminopimeloyl-D-alanyl-D-alanine. UDP-N-acetylmuramoyl-L-alanyl-D-glutamyl-6-carboxy-L-lysyl-D-alanyl-D-alanine + di-trans,poly-cis-Undecaprenyl phosphate <=> UMP + Undecaprenyl-diphospho-N-acetylmuramoyl-L-alanyl-D-glutamyl-meso-2,6-diaminopimeloyl-D-alanyl-D-alanine (R05630, EC 2.7.8.13). Catalysed by phospho-N-acetylmuramoyl-pentapeptide-transferase: mraY.
Undecaprenyl-diphospho-N-acetylmuramoyl-L-alanyl-D-glutamyl-meso-2,6-diaminopimeloyl-D-alanyl-D-alanine => Undecaprenyl-diphospho-N-acetylmuramoyl-(N-acetylglucosamine)-L-alanyl-D-glutamyl-meso-2,6-diaminopimeloyl-D-alanyl-D-alanine. Undecaprenyl-diphospho-N-acetylmuramoyl-L-alanyl-D-glutamyl-meso-2,6-diaminopimeloyl-D-alanyl-D-alanine + UDP-N-acetyl-alpha-D-glucosamine <=> Undecaprenyl-diphospho-N-acetylmuramoyl-(N-acetylglucosamine)-L-alanyl-D-glutamyl-meso-2,6-diaminopimeloyl-D-alanyl-D-alanine + UDP (R05032, EC 2.4.1.227). Catalysed by UDP-N-acetylglucosamine--N-acetylmuramyl-(pentapeptide) pyrophosphoryl-undecaprenol N-acetylglucosamine transferase: murG.
UDP-N-acetyl-3-(1-carboxyvinyl)-D-glucosamine => UDP-N-acetylmuramate. UDP-N-acetylmuramate + NADP+ <=> UDP-N-acetyl-3-(1-carboxyvinyl)-D-glucosamine + NADPH + H+ (R03192, EC 1.3.1.98). Catalysed by UDP-N-acetylmuramate dehydrogenase: murB.
D-Alanine <=> D-Alanyl-D-alanine. ATP + 2 D-Alanine <=> ADP + Orthophosphate + D-Alanyl-D-alanine (R01150, EC 6.3.2.4). Catalysed by D-alanine-D-alanine ligase: Cspa_c50350, ddl (Cspa_c51270).
trans,trans-Farnesyl diphosphate => di-trans,poly-cis-Undecaprenyl diphosphate. trans,trans-Farnesyl diphosphate + 8 Isopentenyl diphosphate <=> di-trans,poly-cis-Undecaprenyl diphosphate + 8 Diphosphate (R06447, EC 2.5.1.31). Catalysed by undecaprenyl diphosphate synthase: uppS1 (Cspa_c13300), uppS2 (Cspa_c14840).
di-trans,poly-cis-Undecaprenyl diphosphate => di-trans,poly-cis-Undecaprenyl phosphate. di-trans,poly-cis-Undecaprenyl diphosphate + H2O <=> di-trans,poly-cis-Undecaprenyl phosphate + Orthophosphate (R05627, EC 3.6.1.27). Catalysed by undecaprenyl-diphosphatase: uppP (Cspa_c10830); undecaprenyl-diphosphatase: Cspa_c19060.

Other genes on the map:
pbpA1 (Cspa_c44770): penicillin-binding protein 1A [K05366; EC 2.4.99.28, 3.4.16.4]
ftsW (Cspa_c26290): lipid II flippase FtsW [K03588; EC 2.4.99.28]
rodA (Cspa_c55150): putative FtsW-like protein RodA [K03588; EC 2.4.99.28]
mrdB (Cspa_c37900): Rod shape-determining protein RodA [K05837; EC 2.4.99.28]
spoVE (Cspa_c52300): stage V sporulation protein E [K05837; EC 2.4.99.28]
Cspa_c52350: cell division protein FtsI/penicillin-binding protein 2 [K05515; EC 3.4.16.4]
spoVD1 (Cspa_c26240): stage V sporulation protein [K08384]
(sporulation-specific: penicillin-binding protein)
spoVD2 (Cspa_c26250): stage V sporulation protein [K08384]
pbpA2 (Cspa_c55140): penicillin-binding protein [K05364]
dacF (Cspa_c28310): D-alanyl-D-alanine carboxypeptidase DacF [K07258; EC 3.4.16.4]
dacB1 (Cspa_c28360): D-alanyl-D-alanine carboxypeptidase DacB [K07258; EC 3.4.16.4]
dacB2 (Cspa_c51850): D-alanyl-D-alanine carboxypeptidase DacB [K07258; EC 3.4.16.4]
Cspa_c49750: D-alanyl-D-alanine carboxypeptidase [K07260; EC 3.4.17.14]

Compounds on the reference map, across all species:
UDP-N-acetyl-alpha-D-glucosamine; D-Alanine; trans,trans-Farnesyl diphosphate; UDP-N-acetylmuramoyl-L-alanyl-D-glutamate; D-Alanyl-D-alanine; UDP-N-acetylmuramate; UDP-N-acetylmuramoyl-L-alanine; di-trans,poly-cis-Undecaprenyl diphosphate; UDP-N-acetyl-3-(1-carboxyvinyl)-D-glucosamine; UDPMurNAc(oyl-L-Ala-D-gamma-Glu-L-Lys-D-Ala-D-Ala); MurAc(oyl-L-Ala-D-gamma-Glu-L-Lys-D-Ala-D-Ala)-diphospho-undecaprenol; UDP-N-acetylmuramoyl-L-alanyl-gamma-D-glutamyl-meso-2,6-diaminopimelate; UDP-N-acetylmuramoyl-L-alanyl-D-glutamyl-6-carboxy-L-lysyl-D-alanyl-D-alanine; UDP-N-acetylmuramoyl-L-alanyl-gamma-D-glutamyl-L-lysine; Undecaprenyl-diphospho-N-acetylmuramoyl-(N-acetylglucosamine)-L-alanyl-gamma-D-glutamyl-L-lysyl-D-alanyl-D-alanine; Undecaprenyl-diphospho-N-acetylmuramoyl-(N-acetylglucosamine)-L-alanyl-D-isoglutaminyl-L-lysyl-D-alanyl-D-alanine; Undecaprenyl-diphospho-N-acetylmuramoyl-(N-acetylglucosamine)-L-alanyl-D-isoglutaminyl-L-lysyl-(glycyl)5-D-alanyl-D-alanine; Crosslinked peptidoglycan; Undecaprenyl-diphospho-N-acetylmuramoyl-L-alanyl-D-glutamyl-meso-2,6-diaminopimeloyl-D-alanyl-D-alanine; Undecaprenyl-diphospho-N-acetylmuramoyl-(N-acetylglucosamine)-L-alanyl-D-glutamyl-meso-2,6-diaminopimeloyl-D-alanyl-D-alanine; Undecaprenyl-diphospho-N-acetylmuramoyl-(N-acetylglucosamine)-L-alanyl-D-isoglutaminyl-L-lysyl-(glycyl)-D-alanyl-D-alanine; Undecaprenyl-diphospho-N-acetylmuramoyl-(N-acetylglucosamine)-L-alanyl-D-isoglutaminyl-L-lysyl-(glycyl)3-D-alanyl-D-alanine; Undecaprenyl-diphospho-N-acetylmuramoyl-(N-acetylglucosamine)-L-alanyl-gamma-D-glutamyl-L-lysyl-(L-alanyl-L-alanyl)-D-alanyl-D-alanine; Undecaprenyl-diphospho-N-acetylmuramoyl-(N-acetylglucosamine)-L-alanyl-gamma-D-glutamyl-L-lysyl-(L-alanyl)-D-alanyl-D-alanine; di-trans,poly-cis-Undecaprenyl phosphate; di-trans,poly-cis-Undecaprenol; UDP-N-acetyl-alpha-D-muramoyl-L-alanyl-L-glutamate

Related pathways:
D-Amino acid metabolism; Amino sugar and nucleotide sugar metabolism; Terpenoid backbone biosynthesis
